Protein modification > glycosylation > N-linked glycosylation > complex N-glycan maturation > class-I glucosidase I
Triticum dicoccoides, MapMan bin assignment (PLAZA 5.0)

Identifier: 18.1.1.6.1
Parent bin: Protein modification > glycosylation > N-linked glycosylation > complex N-glycan maturation

Genes assigned to this bin (3):
- TRIDC3AG060750
- TRIDC3AG066920
- TRIDC3AG066940
